EMBL GEMs Blastococcus saxobsidens DD2: Valine, leucine, and isoleucine metabolism
Organism: Blastococcus saxobsidens DD2
17 reactions and 18 genes.
The model file names no subsystems; reactions are grouped by the subsystem or pathway that their identifiers have in BiGG, VMH, KEGG or MetaCyc, so a group may be only a fragment of its pathway.

- H+ + 2 Pyruvate → (S)-2-Acetolactate + CO2 in the cytosol. Acetolactate synthase (EC 2.2.1.6), encoded by (WP_014374318.1 and WP_014377556.1) or (WP_014376683.1 and WP_014377556.1) or (WP_014377556.1 and WP_014377557.1).
- (R)-2,3-Dihydroxy-3-methylbutanoate + NADP+ ⇌ (S)-2-Acetolactate + H+ + NADPH in the cytosol. Ketol-acid reductoisomerase (2,3-dihydroxy-3-methylbutanoate) (EC 1.1.1.86), encoded by WP_014374105.1 or WP_014377555.1.
- (R)-2,3-Dihydroxy-3-methylbutanoate → 3-Methyl-2-oxobutanoate + H2O in the cytosol. Dihydroxy-acid dehydratase (2,3-dihydroxy-3-methylbutanoate) (EC 4.2.1.9), encoded by WP_014374784.1 or WP_014377559.1.
- 3-Methyl-2-oxobutanoate + Acetyl-CoA + H2O → 3-Carboxy-3-hydroxy-4-methylpentanoate + CoA + H+ in the cytosol. 2-isopropylmalate synthase (EC 2.3.3.13), encoded by WP_014374378.1 or WP_014377550.1.
- 2-Isopropylmaleate + H2O ⇌ 3-Carboxy-3-hydroxy-4-methylpentanoate in the cytosol. 2-isopropylmalate hydratase (EC 4.2.1.33), encoded by WP_014377541.1 and WP_014377542.1.
- H2O + NAD+ + L-Valine ⇌ 3-Methyl-2-oxobutanoate + H+ + NADH + Ammonium in the cytosol. Valine dehydrogenase (EC 1.4.1.23, 1.4.1.9), encoded by WP_014378303.1.
- 2-Oxoglutarate + L-Valine ⇌ 3-Methyl-2-oxobutanoate + L-Glutamate in the cytosol. Valine transaminase (EC 2.6.1.6), encoded by WP_014377447.1.
- 2-Oxoglutarate + L-Isoleucine ⇌ (S)-3-Methyl-2-oxopentanoate + L-Glutamate in the cytosol. Isoleucine transaminase (EC 2.6.1.42), encoded by WP_014377447.1.
- 2-Oxoglutarate + L-Leucine ⇌ 4-Methyl-2-oxopentanoate + L-Glutamate in the cytosol. Leucine transaminase (EC 2.6.1.67), encoded by WP_014377447.1.
- H2O + L-Leucine + NAD+ ⇌ 4-Methyl-2-oxopentanoate + H+ + NADH + Ammonium in the cytosol. L leucine dehydrogenase (EC 1.4.1.9), encoded by WP_014378303.1.
- 3-Carboxy-2-hydroxy-4-methylpentanoate + NAD+ → 3-Carboxy-4-methyl-2-oxopentanoate + H+ + NADH in the cytosol. 3-isopropylmalate dehydrogenase (EC 1.1.1.85), encoded by WP_014377113.1 or WP_014377551.1.
- 3-Carboxy-4-methyl-2-oxopentanoate + H+ → 4-Methyl-2-oxopentanoate + CO2 in the cytosol. 2-Oxo-4-methyl-3-carboxypentanoate decarboxylation (EC 1.1.1.85), encoded by WP_014377113.1 (can also be spontaneous).
- 3-Carboxy-2-hydroxy-4-methylpentanoate ⇌ 2-Isopropylmaleate + H2O in the cytosol. 3-isopropylmalate dehydratase (EC 4.2.1.33), encoded by WP_014377541.1 and WP_014377542.1.
- L-Threonine → 2-Oxobutanoate + Ammonium in the cytosol. L-threonine deaminase (EC 4.3.1.19), encoded by WP_014374657.1 or WP_051005028.1.
- 2-Oxobutanoate + H+ + Pyruvate → (S)-2-Aceto-2-hydroxybutanoate + CO2 in the cytosol. 2-aceto-2-hydroxybutanoate synthase (EC 2.2.1.6), no gene assigned.
- (S)-2-Aceto-2-hydroxybutanoate + H+ + NADPH ⇌ (R)-2,3-Dihydroxy-3-methylpentanoate + NADP+ in the cytosol. Ketol-acid reductoisomerase (2-Acetolactate) (EC 1.1.1.86), encoded by WP_014374105.1 or WP_014377555.1.
- (R)-2,3-Dihydroxy-3-methylpentanoate → (S)-3-Methyl-2-oxopentanoate + H2O in the cytosol. Dihydroxy-acid dehydratase (2,3-dihydroxy-3-methylpentanoate) (EC 4.2.1.9), encoded by WP_014374784.1.

Genes: WP_014374318.1, WP_014377556.1, WP_014376683.1, WP_014377557.1, WP_014374784.1, WP_014377559.1, WP_014377447.1, WP_014377113.1, WP_014377551.1, WP_014377541.1, WP_014377542.1, WP_014374378.1, WP_014377550.1, WP_014374105.1, WP_014377555.1, WP_014378303.1, WP_014374657.1, WP_051005028.1